Pathway: beta-Lactam resistance - Roseomonas fluvialis
KEGG pathway rfl01501
Organism: Roseomonas fluvialis (Prokaryotes > Bacteria > Alphaproteobacteria > Roseomonas)
Genes are placed on KEGG's reference pathway by orthology. The organism may not use every step.
Only part of this genome's gene assignments is listed here.
Class: Human Diseases > Drug resistance: antimicrobial

Interactions and regulation (reference wiring, genes placed by orthology):
  Key: -> activation, -| inhibition, => induced expression, =| repressed expression, --- binding, -+- dissociation, ..> indirect effect, -/- lost interaction, ... state change.
  oxa -| beta-Lactam antibiotics
  beta-Lactam antibiotics -| Rmf_11030 [mrdA]; Rmf_10490 [ftsI]; the complex of Rmf_46600 [acrB] + Rmf_51980 [acrA] + cyaE/Rmf_26640 [tolC]/Rmf_35200 [tolC]
  beta-Lactam antibiotics -> Rmf_03090 [ampG]; Rmf_16510 [oppD]/Rmf_16520 [oppF] (indirect effect)
  Rmf_16510 [oppD]/Rmf_16520 [oppF] -> Rmf_26510 [nagZ] (indirect effect)
  Rmf_03090 [ampG] -> Rmf_26510 [nagZ] (indirect effect)
  Rmf_26030 [penP] -| beta-Lactam antibiotics

Genes:
  Rmf_26510: beta-N-acetylhexosaminidase [K01207; EC 3.2.1.52]
  Rmf_51980: hemolysin D [K03585]
  Rmf_10490: cell division protein FtsI (penicillin-binding protein 3) [K03587; EC 3.4.16.4]
  Rmf_11030: penicillin-binding protein 2 [K05515; EC 3.4.16.4]
  Rmf_03090: MFS transporter, PAT family, beta-lactamase induction signal transducer AmpG [K08218]
  Rmf_16520: oligopeptide transport system ATP-binding protein [K10823]
  Rmf_26640: type I secretion protein TolC [K12340]
  cyaE (Rmf_34360): protein CyaE [K12340]
  Rmf_35200: hypothetical protein [K12340]
  Rmf_16510: oligopeptide transport system ATP-binding protein [K15583]
  Rmf_26030: beta-lactamase class A [K17836; EC 3.5.2.6]
  oxa (Rmf_01970): beta-lactamase class D [K17838; EC 3.5.2.6]
  Rmf_46600: transporter [K18138]
